Organism: Legionella tucsonensis. Proteins placed by automatic annotation (unreviewed entries).

Member: glycerol-3-phosphate dehydrogenase [NAD(P)(+)] (EC 1.1.1.94); glycerol-3-phosphate dehydrogenase (NAD(+)) (EC 1.1.1.8). Genes: gpsA (Ltuc_1786, A0A0W0ZYQ6)
  sn-glycerol 3-phosphate + NAD(+) = dihydroxyacetone phosphate + NADH + H(+) [RHEA:11092]
  sn-glycerol 3-phosphate + NADP(+) = dihydroxyacetone phosphate + NADPH + H(+) [RHEA:11096]

Pathway: glycerophospholipid metabolism (membrane lipid metabolism) in Legionella tucsonensis.
